Glycolysis / Gluconeogenesis in Cyclobacterium qasimii M12 11B
Subsystem of EMBL GEMs Cyclobacterium qasimii M12 11B, a genome-scale metabolic model of Cyclobacterium qasimii M12 11B. It holds 19 reactions and 29 genes.
The model file names no subsystems; reactions are grouped by the subsystem or pathway that their identifiers have in BiGG, VMH, KEGG or MetaCyc, so a group may be only a fragment of its pathway.

- Ethanol + Nicotinamide adenine dinucleotide phosphate <-> Acetaldehyde + H+ + Nicotinamide adenine dinucleotide phosphate - reduced in the cytosol. Alcohol dehydrogenase (ethanol, NADP) (EC 1.1.1.1, 1.1.1.184, 1.1.1.2), encoded by WP_020892164.1 or WP_020893222.1.
- D-Glycerate 2-phosphate <-> H2O + Phosphoenolpyruvate in the cytosol. Enolase (EC 4.2.1.11), encoded by WP_020888622.1.
- ADP + H+ + Phosphoenolpyruvate -> ATP + Pyruvate in the cytosol. Pyruvate kinase (EC 2.7.1.40), encoded by WP_020888945.1 or WP_020888947.1 or WP_020892798.1.
- ATP + H2O + Pyruvate -> AMP + 2 H+ + Phosphoenolpyruvate + Phosphate in the cytosol. Phosphoenolpyruvate synthase (EC 2.7.9.2), encoded by WP_020889589.1.
- Nicotinamide adenine dinucleotide + Dihydrolipolprotein -> H+ + Nicotinamide adenine dinucleotide - reduced + Lipoylprotein in the cytosol. Glycine-cleavage complex (EC 1.8.1.4), encoded by WP_020888759.1 or WP_020892228.1.
- ATP + D-Glucose -> ADP + D-Glucose 6-phosphate + H+ in the cytosol. Hexokinase (D-glucose:ATP) (EC 2.7.1.2), encoded by WP_020890887.1 or WP_020891092.1 or WP_040416958.1 or WP_051160292.1.
- D-Glucose 6-phosphate <-> D-Fructose 6-phosphate in the cytosol. Glucose-6-phosphate isomerase (EC 5.3.1.9), encoded by WP_020891131.1.
- ATP + D-Fructose 6-phosphate -> ADP + D-Fructose 1,6-bisphosphate + H+ in the cytosol. Phosphofructokinase (EC 2.7.1.11), encoded by WP_020889386.1 or WP_020889584.1.
- D-Fructose 1,6-bisphosphate <-> Dihydroxyacetone phosphate + Glyceraldehyde 3-phosphate in the cytosol. Fructose-bisphosphate aldolase (EC 4.1.2.13), encoded by WP_020888782.1 or WP_020889583.1 or WP_020890262.1.
- Dihydroxyacetone phosphate <-> Glyceraldehyde 3-phosphate in the cytosol. Triose-phosphate isomerase (EC 5.3.1.1), encoded by WP_020889422.1 or WP_020890649.1.
- Glyceraldehyde 3-phosphate + Nicotinamide adenine dinucleotide + Phosphate <-> 3-Phospho-D-glyceroyl phosphate + H+ + Nicotinamide adenine dinucleotide - reduced in the cytosol. Glyceraldehyde-3-phosphate dehydrogenase (EC 1.2.1.59), encoded by WP_020892378.1.
- 3-Phospho-D-glycerate + ATP <-> 3-Phospho-D-glyceroyl phosphate + ADP in the cytosol. Phosphoglycerate kinase (EC 2.7.2.3), encoded by WP_020889422.1.
- D-Fructose 1,6-bisphosphate + H2O -> D-Fructose 6-phosphate + Phosphate in the cytosol. Fructose-bisphosphatase (EC 3.1.3.11), encoded by WP_020889722.1.
- D-Glycerate 2-phosphate <-> 3-Phospho-D-glycerate in the cytosol. Phosphoglycerate mutase (EC 5.4.2.12), encoded by WP_020889001.1 or WP_020889585.1 or WP_020893270.1.
- Glycogen -> Branching glycogen in the cytosol. 1,4-alpha-glucan branching enzyme (glycogen -> bglycogen) (EC 2.4.1.18), encoded by WP_051160089.1.
- Branching glycogen -> Glycogen in the cytosol. Glycogen debranching enzyme (bglycogen -> glycogen) (EC 2.4.1.18), no gene assigned.
- Glycogen + Phosphate -> D-Glucose 1-phosphate in the cytosol. Glycogen phosphorylase, encoded by WP_051160089.1.
- ATP + D-Glucose 1-phosphate + H+ -> ADPglucose + Diphosphate in the cytosol. Glucose-1-phosphate adenylyltransferase (EC 2.7.7.27), no gene assigned.
- ADPglucose -> ADP + Glycogen + H+ in the cytosol. Glycogen synthase (ADPGlc) (EC 2.4.1.21), encoded by WP_020888752.1 or WP_020890654.1.

Genes: WP_020892164.1, WP_020893222.1, WP_020888622.1, WP_020888782.1, WP_020889583.1, WP_020890262.1, WP_020889722.1, WP_020892378.1, WP_020888759.1, WP_020892228.1, WP_051160089.1, WP_020888752.1, WP_020890654.1, WP_020890887.1, WP_020891092.1, WP_040416958.1, WP_051160292.1, WP_020889386.1, WP_020889584.1, WP_020891131.1, WP_020889422.1, WP_020889001.1, WP_020889585.1, WP_020893270.1, WP_020889589.1, WP_020888945.1, WP_020888947.1, WP_020892798.1, WP_020890649.1